Threonine and Lysine Metabolism in Lactobacillus shenzhenensis LY 73
Subsystem of EMBL GEMs Lactobacillus shenzhenensis LY 73, a genome-scale metabolic model of Lactobacillus shenzhenensis LY 73. It holds 4 reactions and 6 genes.
The model file names no subsystems; reactions are grouped by the subsystem or pathway that their identifiers have in BiGG, VMH, KEGG or MetaCyc, so a group may be only a fragment of its pathway.

1. L-allo-threonine dehydrogenase (ATHRDHr), EC 1.1.1.381
   L-Allo-threonine + NADP+ <-> L-2-Amino-3-oxobutanoate + H+ + NADPH  (cytosol)
   Genes: WP_022528446.1 or WP_022530832.1

2. Succinyl-diaminopimelate desuccinylase (SDPDS), EC 3.5.1.18
   H2O + N-Succinyl-LL-2,6-diaminoheptanedioate -> LL-2,6-Diaminoheptanedioate + Succinate  (cytosol)
   Genes: WP_022529143.1 or WP_022529475.1 or WP_022529831.1 or WP_081701276.1

3. Succinyldiaminopimelate transaminase (SDPTA), EC 2.6.1.17
   2-Oxoglutarate + N-Succinyl-LL-2,6-diaminoheptanedioate <-> L-Glutamate + N-Succinyl-2-L-amino-6-oxoheptanedioate  (cytosol)

4. Tetrahydrodipicolinate succinylase (THDPS), EC 2.3.1.117
   H2O + Succinyl-CoA + 2,3,4,5-Tetrahydrodipicolinate -> CoA + N-Succinyl-2-L-amino-6-oxoheptanedioate  (cytosol)